Protein modification > targeting peptide maturation > mitochondrion > targeting peptid degrading peptidase (PreP)
Brassica rapa, MapMan bin assignment (PLAZA 5.0)

Identifier: 18.11.2.6
Parent bin: Protein modification > targeting peptide maturation > mitochondrion

Genes assigned to this bin (3):
- BraA06t23565Z
- BraA01t03617Z
- BraA03t13267Z
